One subsystem of EMBL GEMs Spirosoma aerolatum KACC 17939, a genome-scale metabolic model of Spirosoma aerolatum KACC 17939: 6 reactions and 6 genes.
The model file names no subsystems; reactions are grouped by the subsystem or pathway that their identifiers have in BiGG, VMH, KEGG or MetaCyc, so a group may be only a fragment of its pathway.

1. L-alanine dehydrogenase, EC 1.4.1.1
   L-Alanine + H2O + NAD+ → H+ + NADH + Ammonium + Pyruvate  (cytosol)
   Genes: WP_080057056.1 or WP_080057607.1

2. Carboxyspermidine dehydrogenase, EC 1.5.1.43
   L-Aspartate 4-semialdehyde + H+ + NADPH + Putrescine → H2O + NADP+ + Carboxyspermidine  (cytosol)
   Genes: WP_080058011.1

3. Carboxynorspermidine decarboxylase, EC 4.1.1.96
   H+ + Carboxyspermidine → CO2 + Spermidine  (cytosol)
   Genes: WP_080058007.1

4. PUTA3, EC 1.2.1.88
   L-Glutamate 5-semialdehyde + H2O + NAD+ → L-Glutamate + 2 H+ + NADH  (cytosol)
   Genes: WP_080054008.1

5. Ornithine transacetylase, EC 2.3.1.35
   N2-Acetyl-L-ornithine + L-Glutamate ⇌ N-Acetyl-L-glutamate + Ornithine  (cytosol)
   Genes: WP_080058708.1

6. Phosphoserine:homoserine phosphotransferase
   L-Homoserine + O-Phospho-L-serine → O-Phospho-L-homoserine + L-Serine  (cytosol)

Genes: WP_080057056.1, WP_080057607.1, WP_080058007.1, WP_080058011.1, WP_080058708.1, WP_080054008.1

Subsystem: Amino Acid Metabolism